Organism: Cylindrospermum stagnale PCC 7417, genome GCF_000317535.1 (Cyanobacteriota); 5 of 8 orthologous groups of one pathway present.

- PdxB, 4-phosphoerythronate dehydrogenase (COG1052; EC 1.1.1.290): CYLST_RS00260 (WP_015205697.1, 334 aa)
  4-phospho-D-erythronate + NAD(+) = (R)-3-hydroxy-2-oxo-4-phosphooxybutanoate + NADH + H(+)
- dxs, Deoxyxylulose-5-phosphate synthase (COG1154; EC 2.2.1.7): CYLST_RS27140 (WP_015210943.1, 635 aa)
  D-glyceraldehyde 3-phosphate + pyruvate + H(+) = 1-deoxy-D-xylulose 5-phosphate + CO2
- pdxA, 4-hydroxy-L-threonine phosphate dehydrogenase PdxA (COG1995; EC 1.1.1.262): CYLST_RS09300 (WP_015207459.1, 352 aa)
  4-(phosphooxy)-L-threonine + NAD(+) = 3-amino-2-oxopropyl phosphate + CO2 + NADH
- pdxJ, Pyridoxine 5'-phosphate synthase PdxJ (COG0854; EC 2.6.99.2): CYLST_RS07635 (WP_041233496.1, 241 aa)
  3-amino-2-oxopropyl phosphate + 1-deoxy-D-xylulose 5-phosphate = pyridoxine 5'-phosphate + phosphate + 2 H2O + H(+)
- pdxH, Pyridoxine/pyridoxamine 5'-phosphate oxidase (COG0259; EC 1.4.3.5): CYLST_RS18205 (WP_015209190.1, 214 aa)
  (1) pyridoxamine 5'-phosphate + O2 + H2O = pyridoxal 5'-phosphate + H2O2 + NH4(+). (2) pyridoxine 5'-phosphate + O2 = pyridoxal 5'-phosphate + H2O2
Not found in this genome: pdxK (COG2240), SNZ1 (COG0214), SNZ2 (COG0311)

Pathway or system: Pyridoxal phosphate biosynthesis.
